Protoheme biosynthesis in Candidatus Endolissoclinum faulkneri L5

Class: Porphyrin-containing compound metabolism. Proteins placed by automatic annotation (unreviewed entries).

Sub-pathway: protoheme from protoporphyrin-IX
Step 1 of 1: protoporphyrin ferrochelatase (EC 4.98.1.1); coproporphyrin ferrochelatase (EC 4.99.1.9). Genes: hemH (P856_18, V9TVD0)
  heme b + 2 H(+) = protoporphyrin IX + Fe(2+) [RHEA:22584]
  Fe-coproporphyrin III + 2 H(+) = coproporphyrin III + Fe(2+) [RHEA:49572]
